Organism: Triticum aestivum
Source: MapMan bin assignment (PLAZA 5.0)

Genes assigned to this bin (8):
- LOC100682473 (bifunctional nitrilase/nitrile hydratase NIT4)
- LOC123127803 (bifunctional nitrilase/nitrile hydratase NIT4)
- LOC123127804 (bifunctional nitrilase/nitrile hydratase NIT4)
- LOC123137562 (bifunctional nitrilase/nitrile hydratase NIT4)
- LOC123137563 (bifunctional nitrilase/nitrile hydratase NIT4)
- LOC123137564 (bifunctional nitrilase/nitrile hydratase NIT4)
- LOC123144908 (bifunctional nitrilase/nitrile hydratase NIT4)
- LOC123144909 (bifunctional nitrilase/nitrile hydratase NIT4)

MapMan bin: Clade-specific metabolism > Brassicaceae > glucosinolate degradation > nitrilase
Identifier: 30.1.2.5
Parent bin: Clade-specific metabolism > Brassicaceae > glucosinolate degradation
